Pathway: beta-Alanine metabolism - Lepidochelys kempii (Atlantic ridley)
KEGG pathway lkp00410
Organism: Lepidochelys kempii (Atlantic ridley) (Eukaryotes > Animals > Reptiles > Testudines)
Genes are placed on KEGG's reference pathway by orthology. The organism may not use every step.
Only part of this genome's gene assignments is listed here.
Class: Metabolism > Metabolism of other amino acids

Malonate semialdehyde pathway, propanoyl-CoA => acetyl-CoA (module M00013, partly present)
(1) Propanoyl-CoA <=> Propenoyl-CoA. Electron-transferring flavoprotein + Propanoyl-CoA <=> Reduced electron-transferring flavoprotein + Propenoyl-CoA (R04432, EC 1.3.8.1). Catalysed by butyryl-CoA dehydrogenase: ACADS (140898895). Alternatively: Propanoyl-CoA + Oxygen <=> Propenoyl-CoA + Hydrogen peroxide (R12356, EC 1.3.3.6). Catalysed by acyl-CoA oxidase: ACOX1 (140898073), ACOX3 (140910786).
(2) Propenoyl-CoA <=> 3-Hydroxypropionyl-CoA. 3-Hydroxypropionyl-CoA <=> Propenoyl-CoA + H2O (R03045, EC 4.2.1.17). Catalysed by enoyl-CoA hydratase: ECHS1 (140914669); enoyl-CoA hydratase / 3-hydroxyacyl-CoA dehydrogenase / 3,2-trans-enoyl-CoA isomerase: EHHADH (140917432); enoyl-CoA hydratase / long-chain 3-hydroxyacyl-CoA dehydrogenase: HADHA (140908427).
(3) 3-Hydroxypropionyl-CoA <=> 3-Hydroxypropanoate. 3-Hydroxypropanoate + CoA <=> 3-Hydroxypropionyl-CoA + H2O (R03158, EC 3.1.2.4). Catalysed by 3-hydroxyisobutyryl-CoA hydrolase: HIBCH (140895744).
(4) 3-Hydroxypropanoate <=> 3-Oxopropanoate. Reaction R01608.
(5) 3-Oxopropanoate => Acetyl-CoA. 3-Oxopropanoate + CoA + NAD+ <=> Acetyl-CoA + CO2 + NADH + H+ (R00705, EC 1.2.1.18, 1.2.1.27). Catalysed by malonate-semialdehyde dehydrogenase (acetylating) / methylmalonate-semialdehyde dehydrogenase: ALDH6A1 (140913184). Alternatively: 3-Oxopropanoate + CoA + NADP+ <=> Acetyl-CoA + CO2 + NADPH + H+ (R00706, EC 1.2.1.18). Catalysed by malonate-semialdehyde dehydrogenase (acetylating) / methylmalonate-semialdehyde dehydrogenase: ALDH6A1.

Further reactions
  beta-Alanine <=> 3-Oxopropanoate. beta-Alanine + 2-Oxoglutarate <=> 3-Oxopropanoate + L-Glutamate (R00908, EC 2.6.1.19). Catalysed by 4-aminobutyrate aminotransferase / (S)-3-amino-2-methylpropionate transaminase: ABAT (140918349).
  beta-Alanine <=> beta-Alanyl-L-lysine. ATP + L-Lysine + beta-Alanine <=> ADP + Orthophosphate + beta-Alanyl-L-lysine (R00910, EC 6.3.2.11). Catalysed by carnosine synthase: CARNS1 (140912446).
  beta-Alanine => beta-Alanyl-L-arginine. ATP + L-Arginine + beta-Alanine <=> ADP + Orthophosphate + beta-Alanyl-L-arginine (R00912, EC 6.3.2.11). Catalysed by carnosine synthase: CARNS1.
  beta-Alanine => Carnosine. ATP + L-Histidine + beta-Alanine <=> ADP + Orthophosphate + Carnosine (R01164, EC 6.3.2.11). Catalysed by carnosine synthase: CARNS1.
  Carnosine => beta-Alanine + L-Histidine. Carnosine + H2O <=> beta-Alanine + L-Histidine (R01166, EC 3.4.13.18, 3.4.13.20). Catalysed by beta-Ala-His dipeptidase: CNDP1 (140905943); cytosolic nonspecific dipeptidase: CNDP2 (140906887).
  beta-Alanine => beta-Alanyl-N(pi)-methyl-L-histidine. ATP + N(pi)-Methyl-L-histidine + beta-Alanine <=> ADP + Orthophosphate + beta-Alanyl-N(pi)-methyl-L-histidine (R03286, EC 6.3.2.11). Catalysed by carnosine synthase: CARNS1.
  beta-Alanyl-N(pi)-methyl-L-histidine => beta-Alanine. beta-Alanyl-N(pi)-methyl-L-histidine + H2O <=> beta-Alanine + N(pi)-Methyl-L-histidine (R03288, EC 3.4.13.20). Catalysed by beta-Ala-His dipeptidase: CNDP1.
  L-Aspartate => beta-Alanine. L-Aspartate <=> beta-Alanine + CO2 (R00489, EC 4.1.1.15). Catalysed by glutamate decarboxylase: GAD1 (140895630), 140905964, GAD2 (140907711).
  Malonyl-CoA => Acetyl-CoA. Malonyl-CoA <=> Acetyl-CoA + CO2 (R00233, EC 4.1.1.9). Catalysed by malonyl-CoA decarboxylase: MLYCD (140896368).
  5,6-Dihydrouracil <=> Uracil. 5,6-Dihydrouracil + NADP+ <=> Uracil + NADPH + H+ (R00978, EC 1.3.1.2). Catalysed by dihydropyrimidine dehydrogenase (NADP+): DPYD (140916049).
  3-Ureidopropionate <=> beta-Alanine. 3-Ureidopropionate + H2O <=> beta-Alanine + CO2 + Ammonia (R00905, EC 3.5.1.6). Catalysed by beta-ureidopropionase: UPB1 (140898657).
  3-Aminopropanal => beta-Alanine. 3-Aminopropanal + NAD+ + H2O <=> beta-Alanine + NADH + H+ (R00904, EC 1.2.1.3, 1.2.1.5). Catalysed by aldehyde dehydrogenase (NAD+): ALDH2 (140898484), ALDH3A2 (140899688); aldehyde dehydrogenase (NAD(P)+): ALDH3B1 (140912401), 140912402; aldehyde dehydrogenase family 9 member A1: ALDH9A1 (140915873); aldehyde dehydrogenase family 7 member A1: ALDH7A1 (140911557).
  4-Aminobutyraldehyde => 4-Aminobutanoate. 4-Aminobutyraldehyde + NAD+ + H2O <=> 4-Aminobutanoate + NADH + H+ (R02549, EC 1.2.1.3). Catalysed by aldehyde dehydrogenase (NAD+): ALDH2, ALDH3A2; aldehyde dehydrogenase family 9 member A1: ALDH9A1; aldehyde dehydrogenase family 7 member A1: ALDH7A1.
  1,3-Diaminopropane => 3-Aminopropanal. 1,3-Diaminopropane + Oxygen + H2O <=> 3-Aminopropanal + Ammonia + Hydrogen peroxide (R03139, EC 1.4.3.21). Catalysed by primary-amine oxidase: AOC3 (140903920), 140903933.

Modules complete in this genome
  Pyrimidine degradation, uracil => beta-alanine, thymine => 3-aminoisobutanoate (M00046)
